Organism: Rhizoctonia solani AG-1 IA. Proteins placed by automatic annotation (unreviewed entries).

Other members. Genes: AG1IA_04459 (L8WU40), AG1IA_03744 (L8WZI1)

Pathway: protein sumoylation (protein modification) in Rhizoctonia solani AG-1 IA.
